Organism: Dialister invisus DSM 15470
Category: Metabolite Pathway / Metabolic
Propagated by homology from SMP0002078

Description
Many bacteria can produce hydrogen sulfide, which can be used as defense system against antibiotics and oxidative stress. This pathway is one of the hydrogen sulfide biosynthesis pathways (totally two). L-Cysteine is transported by L-cysteine ABC transporter and convert to 3-mercaptopyruvic acid by facilitation of aspartate aminotransferase. 3-Mercaptopyruvic acid is later catalyzed to form pyruvic acid and hydrogen sulfide by 3-mercaptopyruvate sulfurtransferase.

Compounds and other labels in the diagram
3-Mercaptopyruvic acid; Adenosine diphosphate; Adenosine triphosphate; Hydrogen Ion; Hydrogen sulfide; L-Cysteine; L-Glutamic acid; Oxoglutaric acid; Phosphate; Protein; Pyruvic acid; Water

Pathway: Hydrogen Sulfide Biosynthesis I (SMP0362981)